Organism: Lotus japonicus
Source: MapMan bin assignment (PLAZA 5.0)

Genes assigned to this bin (2):
- Lj1g0018965
- Lj5g0026699

MapMan bin: Carbohydrate metabolism > oxidative pentose phosphate pathway > non-oxidative phase > ribose 5-phosphate isomerase
Identifier: 3.9.2.1
Parent bin: Carbohydrate metabolism > oxidative pentose phosphate pathway > non-oxidative phase
